# DNA damage response > DNA damage sensing and signalling > DNA damage checkpoint activation > ATR-ATRIP DNA damage sensor complex > kinase component ATR

Organism: Avicennia marina
Source: MapMan bin assignment (PLAZA 5.0)

Genes assigned to this bin (1):
- MSTRG.16936

Identifier: 14.1.3.1.1
Parent bin: DNA damage response > DNA damage sensing and signalling > DNA damage checkpoint activation > ATR-ATRIP DNA damage sensor complex
